Organism: Nocardioides panaciterrulae. Proteins placed by automatic annotation (unreviewed entries).

Other members. Genes: prcB (BJZ21_001946, A0A7Y9E606), prcA (BJZ21_001947, A0A7Y9E689), pup (BJZ21_001945, A0A7Y9E6E7), pafA (BJZ21_001949, A0A7Y9E6P4)

Pathway: proteasomal Pup-dependent pathway (protein degradation) in Nocardioides panaciterrulae.
